Flagellar assembly - Parvularcula bermudensis
KEGG pathway pbr02040
Organism: Parvularcula bermudensis (Prokaryotes > Bacteria > Alphaproteobacteria > Parvularcula)
The steps and any description are KEGG's general ones. This genome's genes are matched to them by orthology.
Only part of this genome's gene assignments is listed here.
Class: Cellular Processes > Cell motility

## Genes
* PB2503_07899: hypothetical protein [K02386]
* PB2503_07954: putative flagellar basal-body rod protein FlgC [K02388]
* PB2503_07914: putative FlgD protein [K02389]
* PB2503_07834: flagellar hook-associated protein [K02396]
* PB2503_07979: flagellar biosynthetic protein FlhB [K02401]
* PB2503_06212: possible flagellar motor switch protein (fliG) [K02410]
* PB2503_07859: hypothetical protein [K02417]
* PB2503_07974: Flagellar biosynthesis pathway, component FliR [K02421]
